Ethylene biosynthesis and signaling

Organism: Arachis duranensis
Source: Plant Reactome R-ADU-5225808

Inferred computationally, by protein orthology, from the curated rice pathway; names of forms and residue numbers follow that pathway's proteins.

Part of: Hormone signaling, transport, and metabolism
Child pathways:
- Ethylene biosynthesis from methionine
- Ethylene mediated signaling

Members (sub-pathways included) (13): Aradu.55M8P, Aradu.62W74, Aradu.AS0KA, Aradu.DV28N, Aradu.H5M4Q, Aradu.ILB9Z, Aradu.LD7BF, Aradu.M1ZWV, Aradu.RU1MG, Aradu.TTI87, Aradu.X6LF1, Aradu.Z0LGY, Aradu.Z94KU